Ligand: IL1RN
Organism: Macaca mulatta

Receptors in cell-cell communication lists:
- IL1R1: listed by ConnectomeDB2025; inferred from the human pair; PMID 9062194
- IL1R2: listed by ConnectomeDB2025; inferred from the human pair; PMID 1834644